Carotenoid biosynthesis - Thermogutta terrifontis
KEGG pathway ttf00906
Organism: Thermogutta terrifontis (Prokaryotes > Bacteria > Planctomycetota > Thermogutta)
Genes are placed on KEGG's reference pathway by orthology. The organism may not use every step.
Class: Metabolism > Metabolism of terpenoids and polyketides

Lycopene biosynthesis, geranylgeranyl-PP => lycopene (module M00097, complete in this genome):
1. Geranylgeranyl diphosphate => Prephytoene diphosphate. 2 Geranylgeranyl diphosphate <=> Diphosphate + Prephytoene diphosphate (R02065, EC 2.5.1.32). Catalysed by 15-cis-phytoene synthase: THTE_3981.
2. Prephytoene diphosphate => 15-cis-Phytoene. Prephytoene diphosphate <=> Diphosphate + 15-cis-Phytoene (R04218, EC 2.5.1.32). Catalysed by 15-cis-phytoene synthase: THTE_3981.
3. 15-cis-Phytoene => 15,9'-dicis-Phytofluene. Reaction R09653. No gene is listed for this step.
4. 15,9'-dicis-Phytofluene => 9,15,9'-tricis-zeta-Carotene. Reaction R09654. No gene is listed for this step.
5. 9,15,9'-tricis-zeta-Carotene => 9,9'-dicis-zeta-Carotene. Reaction R09655. No gene is listed for this step.
6. 9,9'-dicis-zeta-Carotene => 7,9,9'-tricis-Neurosporene. Reaction R09656. No gene is listed for this step.
7. 7,9,9'-tricis-Neurosporene => 7,9,7',9'-tetracis-Lycopene. Reaction R09658. No gene is listed for this step.
8. 7,9,7',9'-tetracis-Lycopene => Lycopene. Reaction R07512. No gene is listed for this step.
9. From the product of step 2: 15-cis-Phytoene => all-trans-Phytofluene. 15-cis-Phytoene + Acceptor <=> all-trans-Phytofluene + Reduced acceptor (R09692, EC 1.3.99.28, 1.3.99.29, 1.3.99.31). Catalysed by phytoene desaturase: THTE_0551.
10. all-trans-Phytofluene => all-trans-zeta-Carotene. all-trans-Phytofluene + Acceptor <=> all-trans-zeta-Carotene + Reduced acceptor (R04787, EC 1.3.99.28, 1.3.99.29, 1.3.99.31). Catalysed by phytoene desaturase: THTE_0551.
11. all-trans-zeta-Carotene => all-trans-Neurosporene. all-trans-zeta-Carotene + Reduced acceptor + Oxygen <=> all-trans-Neurosporene + 2 H2O + Acceptor (R04798, EC 1.3.99.26, 1.3.99.28, 1.3.99.31). Catalysed by phytoene desaturase: THTE_0551.
12. all-trans-Neurosporene => Lycopene. all-trans-Neurosporene + Reduced acceptor + Oxygen <=> Lycopene + Acceptor + 2 H2O (R04800, EC 1.3.99.26, 1.3.99.31). Catalysed by phytoene desaturase: THTE_0551.

Further reactions:
- Prephytoene diphosphate => 15-cis-Phytoene. Prephytoene diphosphate <=> all-trans-Phytoene + Diphosphate (R07270, EC 2.5.1.32). Catalysed by 15-cis-phytoene synthase: THTE_3981.

Modules complete in this genome:
- Lycopene biosynthesis, geranylgeranyl-PP => lycopene (M00097)
